MapMan bin: Lipid metabolism > glycerolipid metabolism > triacylglycerol biosynthesis > acyl-CoA:diacylglycerol acyltransferase activities > cytosolic acyl-CoA:diacylglycerol acyltransferase *(DGAT3)
Species: Solanum tuberosum
Database: MapMan bin assignment (Mercator4 v7, UniTato)
Identifier: 5.2.2.1.3
Parent bin: Lipid metabolism > glycerolipid metabolism > triacylglycerol biosynthesis > acyl-CoA:diacylglycerol acyltransferase activities

Genes assigned to this bin (1):
- Soltu.DM.12G002120
